Riboflavin biosynthesis in Lysinibacillus halotolerans

Class: Cofactor biosynthesis. Proteins placed by automatic annotation (unreviewed entries).

Sub-pathway: 2-hydroxy-3-oxobutyl phosphate from D-ribulose 5-phosphate
Step 1 of 1: 3,4-dihydroxy-2-butanone-4-phosphate synthase (EC 4.1.99.12). Genes: ribB (EC501_08945, A0A3M8HAJ5)
  D-ribulose 5-phosphate = (2S)-2-hydroxy-3-oxobutyl phosphate + formate + H(+) [RHEA:18457]

Sub-pathway: 5-amino-6-(D-ribitylamino)uracil from GTP
Step 1 of 4: GTP cyclohydrolase II (EC 3.5.4.25). Genes: EC501_12930 (A0A3M8H6B4), EC501_02265 (A0A3M8HFB8)
  GTP + 4 H2O = 2,5-diamino-6-hydroxy-4-(5-phosphoribosylamino)-pyrimidine + formate + 2 phosphate + 3 H(+) [RHEA:23704]
Step 2 of 4: diaminohydroxyphosphoribosylaminopyrimidine deaminase (EC 3.5.4.26); 5-amino-6-(5-phosphoribosylamino)uracil reductase (EC 1.1.1.193). Genes: ribD (EC501_12935, A0A3M8H6C1)
  2,5-diamino-6-hydroxy-4-(5-phosphoribosylamino)-pyrimidine + H2O + H(+) = 5-amino-6-(5-phospho-D-ribosylamino)uracil + NH4(+) [RHEA:21868]
  5-amino-6-(5-phospho-D-ribitylamino)uracil + NADP(+) = 5-amino-6-(5-phospho-D-ribosylamino)uracil + NADPH + H(+) [RHEA:17845]

Sub-pathway: riboflavin from 2-hydroxy-3-oxobutyl phosphate and 5-amino-6-(D-ribitylamino)uracil
Step 1 of 2: 6,7-dimethyl-8-ribityllumazine synthase (EC 2.5.1.78). Genes: ribH (EC501_08950, A0A3M8H9L3)
  (2S)-2-hydroxy-3-oxobutyl phosphate + 5-amino-6-(D-ribitylamino)uracil = 6,7-dimethyl-8-(1-D-ribityl)lumazine + phosphate + 2 H2O + H(+) [RHEA:26152]
